Protein sumoylation in Cucurbita moschata

Class: Protein modification. Proteins placed by automatic annotation (unreviewed entries).

Other members. Genes: LOC111446631 (A0A6J1FRP6), LOC111448375 (A0A6J1FTS1), LOC111451097 (A0A6J1G601), LOC111452206 (A0A6J1G9K6), LOC111464667 (A0A6J1HJJ8)
